Glycine biosynthesis in Roseivirga seohaensis subsp. aquiponti

Class: Amino-acid biosynthesis. Proteins placed by automatic annotation (unreviewed entries).

Sub-pathway: glycine from L-serine
Step 1 of 1: glycine hydroxymethyltransferase (EC 2.1.2.1). Genes: glyA (OB69_09120, A0A0L8AL29)
  (6R)-5,10-methylene-5,6,7,8-tetrahydrofolate + glycine + H2O = (6S)-5,6,7,8-tetrahydrofolate + L-serine [RHEA:15481]
